Organism: Cervus elaphus hippelaphus. Proteins placed by automatic annotation (unreviewed entries).

Sub-pathway: UDP-alpha-D-glucuronate from UDP-alpha-D-glucose
Step 1 of 1: UDP-glucose 6-dehydrogenase (EC 1.1.1.22). Genes: Celaphus_00018694 (A0A212CM09)
  UDP-alpha-D-glucose + 2 NAD(+) + H2O = UDP-alpha-D-glucuronate + 2 NADH + 3 H(+) [RHEA:23596]

Pathway: UDP-alpha-D-glucuronate biosynthesis (nucleotide-sugar biosynthesis) in Cervus elaphus hippelaphus.
